A KEGG organism pathway
Organism: Mycobacterium basiliense (Prokaryotes > Bacteria > Actinomycetota > Mycobacterium)
Genes are placed on KEGG's reference pathway by orthology. The organism may not use every step.

[Reactions]
- (3S,6R)-6-Isopropenyl-3-methyl-2-oxo-oxepanone => (5R)-6-Hydroxy-5-isopropenyl-2-methylhexanoate. (3S,6R)-6-Isopropenyl-3-methyl-2-oxo-oxepanone + H2O <=> (5R)-6-Hydroxy-5-isopropenyl-2-methylhexanoate (R06391, EC 3.1.1.83). Catalysed by epsilon-lactone hydrolase: lipR_2 (MB901379_02486).
- (4R,7R)-4-Isopropenyl-7-methyl-2-oxo-oxepanone => (3R)-6-Hydroxy-3-isopropenyl-heptanoate. (4R,7R)-4-Isopropenyl-7-methyl-2-oxo-oxepanone + H2O <=> (3R)-6-Hydroxy-3-isopropenyl-heptanoate (R06390, EC 3.1.1.83). Catalysed by epsilon-lactone hydrolase: lipR_2.
- Perillyl aldehyde => Perillic acid. Perillyl aldehyde + H2O + NAD+ <=> Perillic acid + NADH + H+ (R06366, EC 1.2.1.3). Catalysed by aldehyde dehydrogenase (NAD+): ald_2 (MB901379_04120), MB901379_04314, calB (MB901379_00282), geoB_1 (MB901379_00379), geoB_2 (MB901379_03443), gbsA (MB901379_03711), MB901379_03779.
- (+)-trans-Carveol => (+)-(S)-Carvone. (+)-trans-Carveol + NAD+ <=> (+)-(S)-Carvone + NADH + H+ (R06117, EC 1.1.1.275). Catalysed by (+)-trans-carveol dehydrogenase: MB901379_04161.
- (3S,6S)-6-Isopropenyl-3-methyl-2-oxo-oxepanone => (5S)-6-Hydroxy-5-isopropenyl-2-methylhexanoate. (3S,6S)-6-Isopropenyl-3-methyl-2-oxo-oxepanone + H2O <=> (5S)-6-Hydroxy-5-isopropenyl-2-methylhexanoate (R06393, EC 3.1.1.83). Catalysed by epsilon-lactone hydrolase: lipR_2.
- (4S,7R)-4-Isopropenyl-7-methyl-2-oxo-oxepanone => (3S)-6-Hydroxy-3-isopropenyl-heptanoate. (4S,7R)-4-Isopropenyl-7-methyl-2-oxo-oxepanone + H2O <=> (3S)-6-Hydroxy-3-isopropenyl-heptanoate (R06392, EC 3.1.1.83). Catalysed by epsilon-lactone hydrolase: lipR_2.
- (R)-Limonene => Limonene-1,2-epoxide. (R)-Limonene + NADH + Oxygen + H+ <=> Limonene-1,2-epoxide + NAD+ + H2O (R06398, EC 1.14.13.107). Catalysed by limonene 1,2-monooxygenase: limB_7 (MB901379_04514), limB_2 (MB901379_02609).
- Limonene-1,2-epoxide => Limonene-1,2-diol. Limonene-1,2-epoxide + H2O <=> Limonene-1,2-diol (R05784, EC 3.3.2.8). Catalysed by limonene-1,2-epoxide hydrolase: ephG (MB901379_01793), limA (MB901379_02655).
- (S)-Limonene => (4S)-Limonene-1,2-epoxide. (S)-Limonene + NADH + H+ + Oxygen <=> (4S)-Limonene-1,2-epoxide + NAD+ + H2O (R09385, EC 1.14.13.107). Catalysed by limonene 1,2-monooxygenase: limB_7, limB_2.
- (4S)-Limonene-1,2-epoxide => (1R,2R,4S)-Limonene-1,2-diol. (4S)-Limonene-1,2-epoxide + H2O <=> (1R,2R,4S)-Limonene-1,2-diol (R09387, EC 3.3.2.8). Catalysed by limonene-1,2-epoxide hydrolase: ephG, limA.
- (S)-Limonene => (4S)-Limonene-1,2-epoxide. (S)-Limonene + NADPH + Oxygen + H+ <=> (4S)-Limonene-1,2-epoxide + NADP+ + H2O (R09389, EC 1.14.13.107). Catalysed by limonene 1,2-monooxygenase: limB_7, limB_2.
- (R)-Limonene => Limonene-1,2-epoxide. (R)-Limonene + NADPH + Oxygen + H+ <=> Limonene-1,2-epoxide + NADP+ + H2O (R09393, EC 1.14.13.107). Catalysed by limonene 1,2-monooxygenase: limB_7, limB_2.

This pathway is Limonene and pinene degradation - Mycobacterium basiliense.
KEGG pathway mbai00903
Class: Metabolism > Metabolism of terpenoids and polyketides
